Protein lipoylation via exogenous pathway in Penicillium brasilianum

Class: Protein modification. Proteins placed by automatic annotation (unreviewed entries).

Other members. Genes: PMG11_00784 (A0A0F7TG57)
